Entner-Doudoroff pathway in Idiomarina aquatica

Class: Carbohydrate metabolism. Proteins placed by automatic annotation (unreviewed entries).

Member: phosphogluconate dehydratase (EC 4.2.1.12). Genes: edd (DEU29_11748, A0A4R6P032)
  6-phospho-D-gluconate = 2-dehydro-3-deoxy-6-phospho-D-gluconate + H2O [RHEA:17277]
